DNA replication in Pseudomonas oryzae

Class: Genetic information processing. Proteins placed by automatic annotation (unreviewed entries).

Member: ribonucleoside-diphosphate reductase (EC 1.17.4.1). Genes: SAMN05216221_2167 (A0A1H1THD3), SAMN05216221_2168 (A0A1H1THG3)
  a 2'-deoxyribonucleoside 5'-diphosphate + [thioredoxin]-disulfide + H2O = a ribonucleoside 5'-diphosphate + [thioredoxin]-dithiol [RHEA:23252]
